Organism: Bordetella genomosp. 9. Proteins placed by automatic annotation (unreviewed entries).

Member: ribonucleoside-diphosphate reductase (EC 1.17.4.1). Genes: CAL13_18300 (A0A1W6Z3I9), CAL13_18305 (A0A1W6Z3M1), CAL26_24030 (A0A261R7D9), CAL26_24035 (A0A261R860)
  a 2'-deoxyribonucleoside 5'-diphosphate + [thioredoxin]-disulfide + H2O = a ribonucleoside 5'-diphosphate + [thioredoxin]-dithiol [RHEA:23252]

Pathway: DNA replication (genetic information processing) in Bordetella genomosp. 9.
